Carbohydrate-active enzymes of one genome, by CAZy family (locus or protein name [GenBank protein]).
Glycoside Hydrolases (GH) in 6 proteins; GlycosylTransferases (GT) in 25 proteins; Carbohydrate Esterases (CE) in 3 proteins; Carbohydrate-Binding Modules (CBM) in 3 proteins

GH32 (1): KST84_05950 [WYD43065.1]
GH73 (1): KST84_12235 [WYD41646.1]
GH77 (1): KST84_07245 (MalQ) [WYD40800.1]
GH191 (1): KST84_06020 [WYD43319.1]
GT1 (1): KST84_01075 [WYD42227.1]
GT2 (5): KST84_10890 [WYD41436.1]; KST84_06240 [WYD43115.1]; KST84_01085 [WYD42229.1]; KST84_04750 [WYD42863.1]; KST84_05775 [WYD43036.1]
GT4 (2): KST84_02900 [WYD42540.1]; KST84_02995 [WYD42554.1]
GT4+CE4 (1): KST84_09010 [WYD41116.1]
GT5 (1): KST84_07220 [WYD40795.1]
GT9 (5): KST84_04770 [WYD42867.1]; KST84_03005 [WYD42556.1]; KST84_04755 [WYD42864.1]; KST84_04935 [WYD42895.1]; KST84_04760 [WYD42865.1]
GT19 (1): KST84_03170 (LpxB) [WYD42586.1]
GT28 (1): KST84_04205 (MurG) [WYD42769.1]
GT30 (1): KST84_11625 (TrmB) [WYD41550.1]
GT35 (1): KST84_07240 [WYD40799.1]
GT51 (2): KST84_07290 (PbpC) [WYD40808.1]; KST84_08710 [WYD41061.1]
GT104 (1): KST84_08040 (EarP) [WYD40945.1]
GT119 (2): KST84_04675 (RodA) [WYD42849.1]; KST84_14345 [WYD42009.1]
GT122 (1): KST84_10895 (fragment) [WYD41437.1]
CE9 (1): KST84_06665 (NagA) [WYD43194.1]
CE11 (1): KST84_03150 (LpxC) [WYD42582.1]
CBM48+GH13 (2): KST84_02565 [WYD42491.1]; KST84_07235 (GlgB) [WYD40798.1]
CBM50+CBM50 (1): KST84_07805 [WYD40907.1]

The entry described above is Fusobacterium nucleatum KCOM1232.